EMBL GEMs Paenibacillus ginsengihumi DSM 21568: Glycolysis / Gluconeogenesis
Organism: Paenibacillus ginsengihumi DSM 21568
19 reactions and 29 genes.
The model file names no subsystems; reactions are grouped by the subsystem or pathway that their identifiers have in BiGG, VMH, KEGG or MetaCyc, so a group may be only a fragment of its pathway.

1. Enolase, EC 4.2.1.11
   D-Glycerate 2-phosphate <-> H2O + Phosphoenolpyruvate  (cytosol)
   Genes: WP_019533320.1

2. Pyruvate kinase, EC 2.7.1.40
   ADP + H+ + Phosphoenolpyruvate -> ATP + Pyruvate  (cytosol)
   Genes: WP_019532685.1 or WP_019536044.1

3. Pyruvate dehydrogenase, EC 2.3.1.12
   Coenzyme A + Nicotinamide adenine dinucleotide + Pyruvate -> Acetyl-CoA + CO2 + Nicotinamide adenine dinucleotide - reduced  (cytosol)
   Genes: (WP_019533566.1 and WP_019533567.1 and WP_019533568.1) or (WP_019533565.1 and WP_019533566.1 and WP_019533567.1 and WP_019533568.1)

4. Phosphoenolpyruvate synthase, EC 2.7.9.2
   ATP + H2O + Pyruvate -> AMP + 2 H+ + Phosphoenolpyruvate + Phosphate  (cytosol)
   Genes: WP_019536939.1

5. Glycine-cleavage complex, EC 1.8.1.4
   Nicotinamide adenine dinucleotide + Dihydrolipolprotein -> H+ + Nicotinamide adenine dinucleotide - reduced + Lipoylprotein  (cytosol)
   Genes: WP_019533568.1

6. Hexokinase (D-glucose:ATP), EC 2.7.1.2
   ATP + D-Glucose -> ADP + D-Glucose 6-phosphate + H+  (cytosol)
   Genes: WP_019532809.1 or WP_019533308.1 or WP_019534669.1 or WP_019537393.1

7. Glucose-6-phosphate isomerase, EC 5.3.1.9
   D-Glucose 6-phosphate <-> D-Fructose 6-phosphate  (cytosol)
   Genes: WP_019536779.1

8. Phosphofructokinase, EC 2.7.1.11
   ATP + D-Fructose 6-phosphate -> ADP + D-Fructose 1,6-bisphosphate + H+  (cytosol)
   Genes: WP_019535418.1 or WP_040741614.1

9. Fructose-bisphosphate aldolase, EC 4.1.2.13
   D-Fructose 1,6-bisphosphate <-> Dihydroxyacetone phosphate + Glyceraldehyde 3-phosphate  (cytosol)
   Genes: WP_019534758.1 or WP_019535416.1 or WP_026326778.1

10. Triose-phosphate isomerase, EC 5.3.1.1
   Dihydroxyacetone phosphate <-> Glyceraldehyde 3-phosphate  (cytosol)
   Genes: WP_019533318.1

11. Glyceraldehyde-3-phosphate dehydrogenase, EC 1.2.1.59
   Glyceraldehyde 3-phosphate + Nicotinamide adenine dinucleotide + Phosphate <-> 3-Phospho-D-glyceroyl phosphate + H+ + Nicotinamide adenine dinucleotide - reduced  (cytosol)
   Genes: WP_019533316.1 or WP_026326648.1

12. Glyceraldehyde-3-phosphate dehydrogenase (NAD(P)+) (phosphorylating), EC 1.2.1.59
   3-Phospho-D-glyceroyl phosphate + H+ + Nicotinamide adenine dinucleotide phosphate - reduced -> Glyceraldehyde 3-phosphate + Nicotinamide adenine dinucleotide phosphate + Phosphate  (cytosol)
   Genes: WP_026326648.1

13. Fructose-bisphosphatase, EC 3.1.3.11
   D-Fructose 1,6-bisphosphate + H2O -> D-Fructose 6-phosphate + Phosphate  (cytosol)
   Genes: WP_026326700.1

14. Phosphoglycerate mutase, EC 5.4.2.12
   D-Glycerate 2-phosphate <-> 3-Phospho-D-glycerate  (cytosol)
   Genes: WP_019534044.1 or WP_019534931.1

15. 1,4-alpha-glucan branching enzyme (glycogen -> bglycogen), EC 2.4.1.18
   Glycogen -> Branching glycogen  (cytosol)
   Genes: WP_083935377.1

16. Glycogen debranching enzyme (bglycogen -> glycogen), EC 2.4.1.18
   Branching glycogen -> Glycogen  (cytosol)

17. Glycogen phosphorylase
   Glycogen + Phosphate -> D-Glucose 1-phosphate  (cytosol)
   Genes: WP_019534402.1 or WP_083935377.1

18. Glucose-1-phosphate adenylyltransferase, EC 2.7.7.27
   ATP + D-Glucose 1-phosphate + H+ -> ADPglucose + Diphosphate  (cytosol)
   Genes: WP_019534260.1

19. Glycogen synthase (ADPGlc), EC 2.4.1.21
   ADPglucose -> ADP + Glycogen + H+  (cytosol)
   Genes: WP_019533991.1 or WP_019534029.1